Pathway: Quorum sensing - Dickeya dadantii 3937
KEGG pathway ddd02024
Organism: Dickeya dadantii 3937 (Prokaryotes > Bacteria > Enterobacteria > Dickeya)
Genes are placed on KEGG's reference pathway by orthology. The organism may not use every step.
Class: Cellular Processes > Cellular community - prokaryotes

Quorum sensing (QS) is a regulatory system that allows bacteria to share information about cell density and adjust gene expression accordingly. All QS bacteria produce and release chemical signal molecules called autoinducers (AIs) that increase in concentration as a function of cell density. The most commonly studied AIs belong to one of the following three categories: acylated homoserine lactones, also referred to as AI-1, used by Gram-negative bacteria; peptide signals, used by Gram-positive bacteria; and AI-2, used by both Gram-negative and Gram-positive bacteria. QS can be divided into at least 4 steps: production of AIs by the bacterial cell; release of AIs, either actively or passively, into the surrounding environment; recognition of AIs by specific receptors; and leading to changes in gene regulation once they exceed a threshold concentration. The processes controlled by QS include virulence, competence, conjugation, antibiotic production, motility, sporulation, and biofilm formation.

[Interactions and regulation (reference wiring, genes placed by orthology)]
* yfhK activates yfhA by phosphorylation.
* luxS is linked to R-THMF (relation type not given).
* expI is linked to expR via N-(3-Oxohexanoyl)-L-homoserine lactone/N-(3-Oxooctanoyl)homoserine lactone.
* expR induces expression of expI, expR and pelE group (pelE, pelB, pelA, pelD, pelC).
* expR represses expression of expR.
* crp induces expression of zur.

[Genes]
* luxS (Dda3937_03941): S-ribosylhomocysteine lyase [K07173; EC 4.4.1.21]
* hfq (Dda3937_00434): RNA chaperone Hfq [K03666]
* trpE (Dda3937_00577): component I of anthranilate synthase [K01657; EC 4.1.3.27]
* trpG (Dda3937_00576): anthranilate synthase component II [K01658; EC 4.1.3.27]
* rhlA (Dda3937_03488): (R)-3-hydroxydecanoyl-ACP:CoA transacylase [K18100; EC 2.4.1.-]
* Dda3937_01863: Rhamnosyltransferase I, subunit B [K18101; EC 2.4.1.-]
* Dda3937_03920: dTDP-rhamnosyl transferase rfbF [K12990; EC 2.4.1.-]
* aroG (Dda3937_03987): Phospho-2-dehydro-3-deoxyheptonate aldolase [K01626; EC 2.5.1.54]
* aroH (Dda3937_03522): Phospho-2-dehydro-3-deoxyheptonate aldolase [K01626; EC 2.5.1.54]
* aroF (Dda3937_01566): Phospho-2-dehydro-3-deoxyheptonate aldolase [K01626; EC 2.5.1.54]
* yfhK (Dda3937_03378): Sensor histidine kinase for the two component response regulator YfhA [K07711; EC 2.7.13.3]
* yfhA (Dda3937_03376): predicted DNA-binding response regulator in two-component system [K07715]
* flhD (Dda3937_02785): Flagellar transcriptional activator flhD [K02403]
* flhC (Dda3937_02784): Flagellar transcriptional activator flhC [K02402]
* kdpE (Dda3937_01553): DNA-binding response regulator in two-component regulatory system with KdpD [K07667]
* Dda3937_00840: Transcriptional regulator ahyR/asaR family [K07782]
* Dda3937_01738: Conjugative transfer protein TrbB [K20527; EC 7.4.2.8]
* Dda3937_01739: Conjugative transfer protein TrbC [K20528]
* Dda3937_01740: Conjugative transfer protein TrbD [K20529]
* Dda3937_01741: Conjugative transfer protein TrbE [K20530; EC 7.4.2.8]
* Dda3937_01742: Conjugative transfer protein TrbJ [K20266]
* Dda3937_01743: Conjugative transfer protein TrbL [K07344]
* Dda3937_01744: Conjugative transfer protein TrbF [K20531]
* Dda3937_01745: Conjugative transfer protein TrbG [K20532]
* Dda3937_03593: Conjugative transfer protein TrbI [K20533]
* Dda3937_01746: Conjugative transfer protein TrbI [K20533]
* Dda3937_04080: ABC transporter, periplasmic substrate-binding protein [K02055]
* Dda3937_00641: ABC transpoter ATP binding protein [K02055]
* Dda3937_01640: Possible ABC transporter, periplasmic substrate X binding protein precursor [K02055]
* Dda3937_00639: ABC transporter membrane component [K02053]
* Dda3937_01639: Putative ABC transporter of substrate X, permease subunit II [K02053]
* Dda3937_04077: ABC transporter, permease protein [K02053]
* Dda3937_00640: ABC transporter permease membrane component [K02054]
* Dda3937_01638: ABC transporter permease [K02054]
* Dda3937_04078: ABC transporter, permease protein [K02054]
* ydcT (Dda3937_04148): ABC transporter, ATPase component [K02052]
* Dda3937_04076: ABC transporter, ATP-binding protein [K02052]
* Dda3937_01637: Putative ABC transporter of substrate X, ATP-binding subunit [K02052]
* livK (Dda3937_02017): high-affinity leucine-specific ABC transport system; periplasmic binding protein [K01999]
* Dda3937_01372: branched-chain amino-acid ABC transporter periplasmic binding protein [K01999]
* livH (Dda3937_02018): leucine/isoleucine/valine transporter subunit; membrane component of ABC superfamily [K01997]
* Dda3937_01371: branched-chain amino-acid ABC transporter permease [K01997]
* livM (Dda3937_02019): leucine/isoleucine/valine transporter subunit; membrane component of ABC superfamily [K01998]
* Dda3937_01370: branched-chain amino-acid ABC transporter permease [K01998]
* livG (Dda3937_02020): leucine/isoleucine/valine transporter subunit; ATP-binding component of ABC superfamily [K01995]
* Dda3937_01369: branched-chain amino-acid ABC transporter ATP-binding protein [K01995]
* livF (Dda3937_02021): leucine/isoleucine/valine transporter subunit; ATP-binding component of ABC superfamily [K01996]
* Dda3937_01368: branched-chain amino-acid ABC transporter ATP-binding protein [K01996]
* expI (Dda3937_03219): Homoserine lactone synthase YpeI [K22956; EC 2.3.1.184]
* expR (Dda3937_03218): DNA-binding transcriptional regulatory protein ExpR [K19734]
* pelE (Dda3937_03371): pectate lyase pelE [K01728; EC 4.2.2.2]
* pelB (Dda3937_04193): pectate lyase B [K01728; EC 4.2.2.2]
* pelA (Dda3937_03370): pectate lyase, Pla [K01728; EC 4.2.2.2]
* pelD (Dda3937_03372): pectate lyase D [K01728; EC 4.2.2.2]
* pelC (Dda3937_04192): pectate lyase C [K01728; EC 4.2.2.2]
* Dda3937_02453: Long-chain-fatty-acid--CoA ligase [K01897; EC 6.2.1.3]
* crp (Dda3937_00546): cyclic AMP receptor protein [K10914]
* zur (Dda3937_02727): Zinc uptake regulation protein ZUR [K09823]
* Dda3937_02137: Mannan endo-1,4-beta-mannosidase precursor [K01218; EC 3.2.1.78]
* Dda3937_00140: GTP cyclohydrolase II [K01497; EC 3.5.4.25]
* ribA (Dda3937_04041): GTP cyclohydrolase II [K01497; EC 3.5.4.25]
* Dda3937_01104: High-affnity carbon uptake protein Hat/HatR [K20332]
* Dda3937_01105: serine/threonine kinase [K20333]
* ribD (Dda3937_01955): bifunctional diaminohydroxyphosphoribosylaminopyrimidine deaminase/5-amino-6-(5-phosphoribosylamino) uracil reductase [K11752; EC 3.5.4.26, 1.1.1.193]
* Dda3937_01841: Probable outer membrane multidrug efflux lipoprotein, OMF family precursor [K18139]
* oppA (Dda3937_04054): oligopeptide transport; periplasmic binding protein [K15580]
* mppA (Dda3937_03136): ABC transporter, periplasmic murein peptide-binding protein [K15580]
* Dda3937_04040: ABC transporter, periplasmic component [K15580]
* oppB (Dda3937_04053): oligopeptide transporter subunit; membrane component of ABC superfamily [K15581]
* oppC (Dda3937_04052): oligopeptide transport system permease OppC [K15582]
* oppD (Dda3937_04051): oligopeptide transporter subunit; ATP-binding component of ABC superfamily [K15583]
* oppF (Dda3937_04050): oligopeptide transport protein [K10823]
* Dda3937_03326: putative solute-binding lipoprotein [K02035]
* Dda3937_02915: opine transporter, periplasmic binding protein [K02035]
* Dda3937_03438: oligopeptide transporter [K02035]
* Dda3937_02998: Probable periplasmic dipeptide transport protein [K02035]
* yddS (Dda3937_00835): Dipeptide-binding ABC transporter, periplasmic substrate-binding component [K02035]
* Dda3937_00111: Dipeptide-binding ABC transporter, periplasmic substrate-binding component [K02035]
* Dda3937_03607: ABC transporter, periplasmic component [K02035]
* Dda3937_01275: ABC transporter, periplasmic binding-protein [K02035]
* Dda3937_03671: ABC-type transporter, periplasmic component [K02035]
* Dda3937_01346: periplasmic binding protein of an ABC transporter [K02035]
* Dda3937_03184: ABC transport protein, solute binding component [K02035]
* Dda3937_01019: ABC-type transporter, periplasmic component [K02035]
* Dda3937_03239: ABC-type dipeptide transport system, periplasmic component [K02035]
* Dda3937_03439: oligopeptide transporter [K02033]
* Dda3937_02994: ABC transporter, permease protein [K02033]
* Dda3937_02912: ABC transporter, permease protein [K02033]
* Dda3937_00839: ABC transporter, permease component [K02033]
* Dda3937_00115: Putative transporter, permease protein [K02033]
* Dda3937_03608: D-ala-D-ala transporter subunit [K02033]
* Dda3937_01276: ABC transporter, permease protein [K02033]
* Dda3937_03672: ABC transporter, permease protein [K02033]
* Dda3937_01347: permease of an ABC transporter [K02033]
* Dda3937_03185: ABC transport protein inner membrane component [K02033]
* Dda3937_01020: ABC transporter, permease protein [K02033]
* Dda3937_03240: Dipeptide transport system permease protein [K02033]
* Dda3937_03325: putative transport system permease protein [K02033, K02034]
* Dda3937_02993: ABC transporter, permease protein [K02034]
* Dda3937_02911: opine transporter, membrane protein [K02034]
* Dda3937_00838: ABC transporter, permease component [K02034]
* Dda3937_00114: Dipeptide transport system permease protein dppC [K02034]
* yddQ (Dda3937_03609): dipeptide transport protein (ABC superfamily, membrane) [K02034]
* Dda3937_01277: ABC transporter, permease protein [K02034]
* Dda3937_03673: ABC transporter, permease protein [K02034]
* Dda3937_01348: permease of an ABC transporter [K02034]
* Dda3937_03186: ABC transporter permease protein [K02034]
* Dda3937_01021: Membrane component, ABC transporter [K02034]
* Dda3937_03241: Dipeptide transport system permease protein [K02034]
* Dda3937_01248: Oligopeptide ABC transporter, permease protein [K02034]
* Dda3937_01022: ABC transporter ATP-binding protein [K02031, K02032]
* Dda3937_01349: ATP-binding protein of ABC transporter [K02031]
* Dda3937_01247: ABC transporter, ATPase component [K02031]
* Dda3937_02992: ABC transporter ATP-binding protein [K02031, K02032]
* Dda3937_01278: Peptide ABC transporter, ATP-binding protein [K02031, K02032]
* Dda3937_03328: ABC transporter, nucleotide binding/ATPase protein (peptide) [K02031]
* Dda3937_01163: peptide transport ATP-binding protein [K02031]
* Dda3937_00837: Oligopeptide transport ATP-binding protein oppD [K02031]
* Dda3937_03187: Peptide ABC transporter, ATP-binding protein [K02031, K02032]
* Dda3937_00113: Dipeptide transport ATP-binding protein dppD [K02031]
* Dda3937_03674: ABC transporter ATP-binding protein [K02031, K02032]
* Dda3937_02914: opine transporter, ATP-binding component [K02031]
* Dda3937_03242: Oligopeptide transport ATP-binding protein [K02031]
* Dda3937_01246: oligopeptide ABC transporter [K02032]
* Dda3937_01164: peptide transport ATP-binding protein [K02032]
* Dda3937_03327: ABC transporter, nucleotide binding/ATPase protein [K02032]
* Dda3937_00836: Peptide ABC transporter, ATP-binding protein [K02032]
* Dda3937_02913: ABC transporter ATP-binding protein [K02032]
* Dda3937_01350: ATP-binding protein of ABC transporter [K02032]
* Dda3937_00112: Putative glutathione transporter, ATP-binding component [K02032]
* Dda3937_03243: ABC transporter, ATP-binding protein [K02032]
* yidC (Dda3937_01063): cytoplasmic insertase into membrane protein, Sec system [K03217]
* secE (Dda3937_00215): preprotein translocase membrane subunit [K03073]
* secG (Dda3937_02344): preprotein translocase membrane subunit [K03075]
* secY (Dda3937_01511): preprotein translocase membrane subunit [K03076]
* yajC (Dda3937_01949): SecYEG protein translocase auxillary subunit [K03210]
* secA (Dda3937_02235): preprotein translocase subunit, ATPase [K03070; EC 7.4.2.8]
* ftsY (Dda3937_02012): signal recognition particle (SRP) receptor [K03110]
* secB (Dda3937_02047): protein export chaperone [K03071]
* ffh (Dda3937_03944): Signal Recognition Particle (SRP) component with 4.5S RNA (ffs) [K03106; EC 3.6.5.4]
* Dda3937_02289: Phospholipase C 4 precursor [K01114; EC 3.1.4.3]

[Compounds on the reference map, across all species]
Oxygen; Orthophosphate; Sulfate; Succinate semialdehyde; 4-Aminobutanoate; L-Noradrenaline; L-Adrenaline; L-Fucose; N-Butyryl-L-homoserine lactone; N-(3-Oxooctanoyl)homoserine lactone; N-Heptanoylhomoserine lactone; N-(3-Hydroxy-7-cis-tetradecenoyl)homoserine lactone; 2-Heptyl-3-hydroxy-quinolone; AI-2; 3',5'-Cyclic diGMP; CAI-1; N-Acyl-L-homoserine lactone; cis-11-Methyl-2-dodecenoic acid; 2-Heptyl-4(1H)-quinolone; N-(4-Coumaroyl)-L-homoserine lactone; (4S)-4-Hydroxy-5-phosphooxypentane-2,3-dione; N-(3-Hydroxybutanoyl)-L-homoserine lactone; N-Hexanoyl-L-homoserine lactone; N-(3-Oxohexanoyl)-L-homoserine lactone; N-Octanoyl-L-homoserine lactone; N-3-Hydroxyoctanoyl-L-homoserine lactone; N-3-Oxo-dodecanoyl-L-homoserine lactone; cis-2-Dodecenoic acid; AIP-1; CSP; CSP; Blp; SHP2; SHP3; cCF10; iCF10; cAD1; iAD1; ComX pheromone; PhrA pentapeptide; PhrC pentapeptide; PhrE pentapeptide; PhrF pentapeptide; PhrG pentapeptide; PhrH pentapeptide; PhrK pentapeptide; NprX peptide; PapR peptide; AIP-2; AIP-3; AIP-4; AgrD peptide; AgrD1 peptide; GBAP; R-THMF

[Related pathways]
* Flagellar assembly
